D-alanine biosynthesis in Micavibrio aeruginosavorus ARL-13

Class: Amino-acid biosynthesis. Proteins placed by automatic annotation (unreviewed entries).

Sub-pathway: D-alanine from L-alanine
Step 1 of 1: alanine racemase (EC 5.1.1.1). Genes: alr (MICA_2300, G2KT59)
  L-alanine = D-alanine [RHEA:20249]
